A KEGG organism pathway
Organism: Rhinolophus hipposideros (lesser horseshoe bat) (Eukaryotes > Animals > Mammals > Chiroptera)
Projected from a reference pathway through KEGG orthologs, so not all of it need apply to this organism.
Only part of this genome's gene assignments is listed here.

[Interactions and regulation (reference wiring, genes placed by orthology)]
* LOC308490892/LOC308490893 activates ADCY5.
* LOC308490892/LOC308490893 binds GNB5 group (GNB5, GNG11, GNG12, GNG14, LOC308488620, LOC308506220, LOC308507206).
* ADCY5 activates 3',5'-Cyclic AMP.
* 3',5'-Cyclic AMP activates PRKACB/PRKACA.
* PRKACB/PRKACA activates CREB1 group (CREB1, ATF4, CREB3L4, CREB3L2, CREB3L1, CREB3, CREB3L3, CREB5, ATF6B) and NFKBIA by phosphorylation.
* CREB1 group induces expression of VEGFB/VEGFD/VEGFC.
* NFKBIA dissociates from NFKB1/RELA.
* NFKB1/RELA induces expression of VEGFB/VEGFD/VEGFC, NOS2 and MMP2.
* GNB5 group activates PIK3CA group (PIK3CA, PIK3CD, PIK3CB, PIK3R1, PIK3R2, LOC308500685).
* PIK3CA group activates Phosphatidylinositol-3,4,5-trisphosphate.
* PIK3CA group indirectly activates RAF1.
* Phosphatidylinositol-3,4,5-trisphosphate activates AKT2/AKT3/AKT1.
* RAF1 activates MAP2K2 by phosphorylation.
* MAP2K2 activates MAPK1/MAPK3 by phosphorylation.
* MAPK1/MAPK3 indirectly induces expression of VEGFB/VEGFD/VEGFC, MMP2 and NOS1.
* NOS1 activates Nitric oxide.
* Nitric oxide indirectly induces expression of LOC308503229 and MMP2.
* Nitric oxide inhibits SMAD2.
* NOS2 activates Nitric oxide.
* LOC308490892/LOC308490893 activates ADCY1 group (ADCY1, ADCY2, ADCY3, ADCY4, ADCY5).
* ADCY1 group activates 3',5'-Cyclic AMP.
* GNB5 group activates PLCB4 group (PLCB4, PLCB1, PLCB2, PLCB3).
* PLCB4 group indirectly activates PRKCA.
* PRKCA indirectly activates NFKBIA.
* PRKCA activates MAP2K4/MAP2K7/LOC308490931 and NRAS.
* NRAS activates RAF1.
* MAPK1/MAPK3 activates FOS.
* MAP2K4/MAP2K7/LOC308490931 activates MAPK13/MAPK14/MAPK12 and MAPK9/MAPK10/MAPK8 by phosphorylation.
* MAPK9/MAPK10/MAPK8 activates FOS by phosphorylation.
* MAPK13/MAPK14/MAPK12 activates FOS by phosphorylation.
* PIK3CA group activates SRC.
* SRC activates SHC1 group (SHC1, SHC2, SHC3, SHC4).
* SHC1 group activates SOS2/SOS1.
* SOS2/SOS1 activates NRAS.
* EGFR activates GRB2.
* GRB2 activates SHC1 group.
* PLCB4 group activates D-myo-Inositol 1,4,5-trisphosphate and Diacylglycerol.

[Genes]
* PIK3CA (308489018): phosphatidylinositol-4,5-bisphosphate 3-kinase catalytic subunit alpha/beta/delta [K00922; EC 2.7.1.153]
* PIK3CD (308501275): phosphatidylinositol-4,5-bisphosphate 3-kinase catalytic subunit alpha/beta/delta [K00922; EC 2.7.1.153]
* PIK3CB (308507213): phosphatidylinositol-4,5-bisphosphate 3-kinase catalytic subunit alpha/beta/delta [K00922; EC 2.7.1.153]
* LOC308503229 (308503229): matrix metalloproteinase-1 (interstitial collagenase) [K01388; EC 3.4.24.7]
* MMP2 (308489379): matrix metalloproteinase-2 (gelatinase A) [K01398; EC 3.4.24.24]
* NFKB1 (308496654): nuclear factor NF-kappa-B p105 subunit [K02580]
* PIK3R1 (308499960): phosphoinositide-3-kinase regulatory subunit alpha/beta/delta [K02649]
* LOC308500685 (308500685): phosphoinositide-3-kinase regulatory subunit alpha/beta/delta [K02649]
* PIK3R2 (308509166): phosphoinositide-3-kinase regulatory subunit alpha/beta/delta [K02649]
* PRKCA (308488212): classical protein kinase C alpha type [K02677; EC 2.7.11.13]
* SOS2 (308498430): son of sevenless [K03099]
* SOS1 (308505887): son of sevenless [K03099]
* PRKACB (308500581): protein kinase A [K04345; EC 2.7.11.11]
* PRKACA (308509116): protein kinase A [K04345; EC 2.7.11.11]
* GNG12 (308500485): guanine nucleotide-binding protein G(I)/G(S)/G(O) subunit gamma-12 [K04347]
* GNG14 (308509632): guanine nucleotide-binding protein G(I)/G(S)/G(O) subunit gamma-12 [K04347]
* EGFR (308510177): epidermal growth factor receptor [K04361; EC 2.7.10.1]
* GRB2 (308489056): growth factor receptor-bound protein 2 [K04364]
* RAF1 (308507257): RAF proto-oncogene serine/threonine-protein kinase [K04366; EC 2.7.11.1]
* MAP2K2 (308508648): mitogen-activated protein kinase kinase 2 [K04369; EC 2.7.12.2]
* MAPK1 (308492400): mitogen-activated protein kinase 1/3 [K04371; EC 2.7.11.24]
* MAPK3 (308493891): mitogen-activated protein kinase 1/3 [K04371; EC 2.7.11.24]
* ATF4 (308501708): cyclic AMP-dependent transcription factor ATF-4 [K04374]
* FOS (308497349): proto-oncogene protein c-fos [K04379]
* MAP2K4 (308488652): mitogen-activated protein kinase kinase 4 [K04430; EC 2.7.12.2]
* LOC308490931 (308490931): mitogen-activated protein kinase kinase 4 [K04430; EC 2.7.12.2]
* MAP2K7 (308508808): mitogen-activated protein kinase kinase 7 [K04431; EC 2.7.12.2]
* ARRB2 (308488756): beta-arrestin [K04439]
* ARRB1 (308503036): beta-arrestin [K04439]
* MAPK9 (308491899): mitogen-activated protein kinase 8/9/10 (c-Jun N-terminal kinase) [K04440; EC 2.7.11.24]
* MAPK10 (308493796): mitogen-activated protein kinase 8/9/10 (c-Jun N-terminal kinase) [K04440; EC 2.7.11.24]
* MAPK8 (308508380): mitogen-activated protein kinase 8/9/10 (c-Jun N-terminal kinase) [K04440; EC 2.7.11.24]
* MAPK13 (308495952): p38 MAP kinase [K04441; EC 2.7.11.24]
* MAPK14 (308495953): p38 MAP kinase [K04441; EC 2.7.11.24]
* MAPK12 (308501737): p38 MAP kinase [K04441; EC 2.7.11.24]
* AKT2 (308490466): RAC serine/threonine-protein kinase [K04456; EC 2.7.11.1]
* AKT3 (308493304): RAC serine/threonine-protein kinase [K04456; EC 2.7.11.1]
* AKT1 (308497689): RAC serine/threonine-protein kinase [K04456; EC 2.7.11.1]
* SMAD2 (308510009): mothers against decapentaplegic homolog 2 [K04500]
* GNB5 (308497782): guanine nucleotide-binding protein subunit beta-5 [K04539]
* LOC308488620 (308488620): guanine nucleotide-binding protein G(I)/G(S)/G(O) subunit gamma-5 [K04542]
* LOC308506220 (308506220): guanine nucleotide-binding protein G(I)/G(S)/G(O) subunit gamma-5 [K04542]
* LOC308507206 (308507206): guanine nucleotide-binding protein G(I)/G(S)/G(O) subunit gamma-5 [K04542]
* GNG11 (308510369): guanine nucleotide-binding protein G(I)/G(S)/G(O) subunit gamma-11 [K04546]
* LOC308490892 (308490892): guanine nucleotide-binding protein G(s) subunit alpha [K04632]
* LOC308490893 (308490893): guanine nucleotide-binding protein G(s) subunit alpha [K04632]
* NFKBIA (308497343): NF-kappa-B inhibitor alpha [K04734]
* RELA (308504232): transcription factor p65 [K04735]
* VEGFD (308495423): vascular endothelial growth factor C/D [K05449]
* VEGFC (308496922): vascular endothelial growth factor C/D [K05449]
* SRC (308490806): tyrosine-protein kinase Src [K05704; EC 2.7.10.2]
* PLCB4 (308490811): phosphatidylinositol phospholipase C, beta [K05858; EC 3.1.4.11]
* PLCB1 (308491341): phosphatidylinositol phospholipase C, beta [K05858; EC 3.1.4.11]
* PLCB2 (308497538): phosphatidylinositol phospholipase C, beta [K05858; EC 3.1.4.11]
* PLCB3 (308504243): phosphatidylinositol phospholipase C, beta [K05858; EC 3.1.4.11]
* CREB1 (308498640): cyclic AMP-responsive element-binding protein 1 [K05870]
* SHC1 (308487384): SHC-transforming protein 1 [K06279]
* NRAS (308487838): GTPase NRas [K07828]
* ADCY1 (308510581): adenylate cyclase 1 [K08041; EC 4.6.1.1]
* ADCY2 (308500075): adenylate cyclase 2 [K08042; EC 4.6.1.1]
* ADCY3 (308506087): adenylate cyclase 3 [K08043; EC 4.6.1.1]
* ADCY4 (308497683): adenylate cyclase 4 [K08044; EC 4.6.1.1]
* ADCY5 (308487676): adenylate cyclase 5 [K08045; EC 4.6.1.1]
* CREB5 (308510290): cyclic AMP-responsive element-binding protein 5 [K09047]
* CREB3L4 (308487917): cyclic AMP-responsive element-binding protein 3 [K09048]
* CREB3L2 (308493079): cyclic AMP-responsive element-binding protein 3 [K09048]
* CREB3L1 (308503642): cyclic AMP-responsive element-binding protein 3 [K09048]
* CREB3 (308504621): cyclic AMP-responsive element-binding protein 3 [K09048]
* CREB3L3 (308509144): cyclic AMP-responsive element-binding protein 3 [K09048]
* ATF6B (308496238): cyclic AMP-dependent transcription factor ATF-6 beta [K09049]
* NOS1 (308492266): nitric-oxide synthase, brain [K13240; EC 1.14.13.39]
* NOS2 (308488308): nitric-oxide synthase, inducible [K13241; EC 1.14.13.39]
* TGFB1 (308490146): transforming growth factor beta-1 [K13375]
* VEGFB (308504274): vascular endothelial growth factor B [K16858]
* SHC2 (308508913): SHC-transforming protein 2 [K17447]
* SHC3 (308505358): SHC-transforming protein 3 [K17448]
* SHC4 (308498284): SHC-transforming protein 4 [K17449]

This pathway is Relaxin signaling pathway - Rhinolophus hipposideros (lesser horseshoe bat).
KEGG pathway rhii04926
Class: Organismal Systems > Endocrine system
